Phenylalanine metabolism - Pectobacterium aroidearum
KEGG pathway pari00360
Organism: Pectobacterium aroidearum (Prokaryotes > Bacteria > Enterobacteria > Pectobacterium)
Genes are placed on KEGG's reference pathway by orthology. The organism may not use every step.
Class: Metabolism > Amino acid metabolism

Reactions
Phenyllactate <=> Phenylpyruvate. Phenyllactate + NAD+ <=> Phenylpyruvate + NADH + H+ (R01370, EC 1.1.1.237). Catalysed by hydroxycarboxylate dehydrogenase B: I2D83_10070, I2D83_14995.
Phenylpyruvate <=> L-Phenylalanine. L-Phenylalanine + 2-Oxoglutarate <=> Phenylpyruvate + L-Glutamate (R00694, EC 2.6.1.1, 2.6.1.57, 2.6.1.9). Catalysed by aspartate aminotransferase: I2D83_09765; histidinol-phosphate aminotransferase: hisC (I2D83_09575); aromatic-amino-acid transaminase: I2D83_04725.
D-Phenylalanine => Phenylpyruvate. D-Phenylalanine + H2O + Quinone <=> Phenylpyruvate + Ammonia + Hydroquinone (R01374, EC 1.4.5.1). Catalysed by D-amino-acid dehydrogenase: I2D83_10625.
D-Phenylalanine <=> Phenylpyruvate. D-Phenylalanine + 2-Oxoglutarate <=> Phenylpyruvate + D-Glutamate (R01582, EC 2.6.1.21). Catalysed by D-alanine transaminase: I2D83_07090.
L-Phenylalanine => 2-Phenylacetamide. L-Phenylalanine + Oxygen <=> 2-Phenylacetamide + CO2 (R00698, EC 1.11.1.21). Catalysed by catalase-peroxidase: katG (I2D83_12855).
Phenyllactate <=> Phenylpyruvate. Phenyllactate + NADP+ <=> Phenylpyruvate + NADPH + H+ (R01371, EC 1.1.1.237). Catalysed by hydroxycarboxylate dehydrogenase B: I2D83_10070, I2D83_14995.
